# Cell cycle organisation > mitosis and meiosis > sister chromatid separation > meiosis II spindle orientation

Organism: Capsicum annuum
Source: MapMan bin assignment (PLAZA 5.0)

Cell cycle organisation > mitosis and meiosis > sister chromatid separation > meiosis II spindle orientation > regulatory protein (JASON) (2):
- CAN.G275.14
- CAN.G1500.6

Cell cycle organisation > mitosis and meiosis > sister chromatid separation > meiosis II spindle orientation > regulatory protein (PS1) (1):
- CAN.G61.21

Identifier: 13.3.4.6
Parent bin: Cell cycle organisation > mitosis and meiosis > sister chromatid separation
Child terms with annotated genes: Cell cycle organisation > mitosis and meiosis > sister chromatid separation > meiosis II spindle orientation > regulatory protein (JASON) (2); Cell cycle organisation > mitosis and meiosis > sister chromatid separation > meiosis II spindle orientation > regulatory protein (PS1) (1)
